Tetrahydrobiopterin biosynthesis in Varroa destructor

Class: Cofactor biosynthesis. Proteins placed by automatic annotation (unreviewed entries).

Other members. Genes: LOC111253723 (A0A7M7KUX8)
